Folate biosynthesis in Desulfotalea psychrophila LSv54

Genome GCF_000025945.1 (Thermodesulfobacteriota); 6 of 9 orthologous groups present.

- FolE2, GTP cyclohydrolase II (COG1469; EC 3.5.4.16): DP_RS07540 (WP_011188726.1, 234 aa), DP_RS08175 (WP_011188852.1, 251 aa)
  GTP + H2O = 7,8-dihydroneopterin 3'-triphosphate + formate + H(+)
- NIF3, GTP cyclohydrolase II (COG0327; EC 3.5.4.16): DP_RS03155 (WP_011187879.1, 274 aa)
  GTP + H2O = 7,8-dihydroneopterin 3'-triphosphate + formate + H(+)
- FolK, 7,8-dihydro-6-hydroxymethylpterin-pyrophosphokinase (COG0801; EC 2.7.6.3): DP_RS02140 (WP_011187675.1, 175 aa)
  6-hydroxymethyl-7,8-dihydropterin + ATP = (7,8-dihydropterin-6-yl)methyl diphosphate + AMP + H(+)
- FolP, Dihydropteroate synthase (COG0294; EC 2.5.1.15): DP_RS15670 (WP_011190339.1, 276 aa)
  (7,8-dihydropterin-6-yl)methyl diphosphate + 4-aminobenzoate = 7,8-dihydropteroate + diphosphate
- FolC, Folylpolyglutamate synthase/Dihydrofolate synthase (COG0285; EC 6.3.2.12;EC 6.3.2.17): DP_RS14580 (WP_011190119.1, 441 aa)
  7,8-dihydropteroate + L-glutamate + ATP = 7,8-dihydrofolate + ADP + phosphate + H(+); (6S)-5,6,7,8-tetrahydrofolyl-(gamma-L-Glu)(n) + L-glutamate + ATP = (6S)-5,6,7,8-tetrahydrofolyl-(gamma-L-Glu)(n+1) + ADP + phosphate + H(+)
- FolA, Dihydrofolate reductase (COG0262; EC 1.5.1.3): DP_RS01545 (WP_011187556.1, 157 aa), DP_RS03540 (WP_011187950.1, 179 aa), DP_RS16290 (WP_041279038.1, 178 aa)
  (6S)-5,6,7,8-tetrahydrofolate + NADP(+) = 7,8-dihydrofolate + NADPH + H(+)
Not found in this genome: FolE (COG0302), PhoA (COG1785), FolB (COG1539)
